# O-Antigen nucleotide sugar biosynthesis - Chryseobacterium joostei
KEGG pathway cjt00541
Organism: Chryseobacterium joostei (Prokaryotes > Bacteria > Bacteroidota > Chryseobacterium)
The steps and any description are KEGG's general ones. This genome's genes are matched to them by orthology.
Class: Metabolism > Glycan biosynthesis and metabolism

[dTDP-L-Rha biosynthesis, Glc-1P => dTDP-L-Rha (module M00793, complete in this genome)]
1) D-Glucose 1-phosphate => dTDP-glucose. dTTP + D-Glucose 1-phosphate <=> Diphosphate + dTDP-glucose (R02328, EC 2.7.7.24). Catalysed by glucose-1-phosphate thymidylyltransferase: rfbA (EG359_16355), EG359_17685.
2) dTDP-glucose => dTDP-4-oxo-6-deoxy-D-glucose. dTDP-glucose <=> dTDP-4-oxo-6-deoxy-D-glucose + H2O (R06513, EC 4.2.1.46). Catalysed by dTDP-glucose 4,6-dehydratase: rfbB (EG359_16365).
3) dTDP-4-oxo-6-deoxy-D-glucose <=> dTDP-4-dehydro-beta-L-rhamnose (R06514, EC 5.1.3.13). Catalysed by dTDP-4-dehydrorhamnose 3,5-epimerase: rfbC (EG359_09370).
4) dTDP-4-dehydro-beta-L-rhamnose => dTDP-L-rhamnose. dTDP-L-rhamnose + NADP+ <=> dTDP-4-dehydro-beta-L-rhamnose + NADPH + H+ (R02777, EC 1.1.1.133). Catalysed by dTDP-4-dehydrorhamnose reductase: rfbD (EG359_12900).

[UDP-L-FucNAc biosynthesis, UDP-GlcNAc => UDP-L-FucNAc (module M00923, complete in this genome)]
1) UDP-N-acetyl-alpha-D-glucosamine => UDP-2-acetamido-2,6-dideoxy-beta-L-arabino-hexos-4-ulose. UDP-N-acetyl-alpha-D-glucosamine <=> UDP-2-acetamido-2,6-dideoxy-beta-L-arabino-hexos-4-ulose + H2O (R09697, EC 4.2.1.115). Catalysed by UDP-N-acetylglucosamine 4,6-dehydratase: EG359_09465.
2) UDP-2-acetamido-2,6-dideoxy-beta-L-arabino-hexos-4-ulose <=> UDP-2-acetamido-2,6-dideoxy-beta-L-lyxo-4-hexulose (R12553, EC 1.1.1.367). Catalysed by UDP-2-acetamido-2,6-beta-L-arabino-hexul-4-ose reductase: EG359_09455.
3) UDP-2-acetamido-2,6-dideoxy-beta-L-lyxo-4-hexulose => UDP-2-acetamido-2,6-dideoxy-beta-L-talose. UDP-2-acetamido-2,6-dideoxy-beta-L-lyxo-4-hexulose + NADPH + H+ <=> UDP-2-acetamido-2,6-dideoxy-beta-L-talose + NADP+ (R12552, EC 1.1.1.367). Catalysed by UDP-2-acetamido-2,6-beta-L-arabino-hexul-4-ose reductase: EG359_09455.
4) UDP-2-acetamido-2,6-dideoxy-beta-L-talose <=> UDP-N-acetyl-beta-L-fucosamine (R10676, EC 5.1.3.28). Catalysed by UDP-N-acetyl-L-fucosamine synthase: EG359_09450.

[UDP-GalNAcA biosynthesis, UDP-GlcNAc => UDP-GalNAcA (module M01036, partly present)]
1) UDP-N-acetyl-alpha-D-glucosamine => UDP-N-acetyl-2-amino-2-deoxy-D-glucuronate. UDP-N-acetyl-alpha-D-glucosamine + 2 NAD+ + H2O <=> UDP-N-acetyl-2-amino-2-deoxy-D-glucuronate + 2 NADH + 2 H+ (R00421, EC 1.1.1.136). Catalysed by UDP-N-acetyl-D-glucosamine/UDP-N-acetyl-D-galactosamine dehydrogenase: EG359_09490.
2) UDP-N-acetyl-2-amino-2-deoxy-D-glucuronate <=> UDP-N-acetyl-D-galactosaminuronic acid. Reaction R08706. No gene is listed for this step.
3) From the substrate of step 1: UDP-N-acetyl-alpha-D-glucosamine => UDP-N-acetyl-D-galactosamine. Reaction R00418. No gene is listed for this step.
4) UDP-N-acetyl-D-galactosamine => UDP-N-acetyl-D-galactosaminuronic acid. UDP-N-acetyl-D-galactosamine + 2 NAD+ + H2O <=> UDP-N-acetyl-D-galactosaminuronic acid + 2 NADH + 2 H+ (R06894, EC 1.1.1.-). Catalysed by UDP-N-acetyl-D-glucosamine/UDP-N-acetyl-D-galactosamine dehydrogenase: EG359_09490.

[Further reactions]
UDP-glucose => UDP-glucuronate. UDP-glucose + H2O + 2 NAD+ <=> UDP-glucuronate + 2 NADH + 2 H+ (R00286, EC 1.1.1.22). Catalysed by UDPglucose 6-dehydrogenase: EG359_16375.
UDP-2-acetamido-2-deoxy-alpha-D-ribo-hex-3-uluronate => UDP-2-acetamido-3-amino-2,3-dideoxy-alpha-D-glucuronate. UDP-2-acetamido-2-deoxy-alpha-D-ribo-hex-3-uluronate + L-Glutamate <=> UDP-2-acetamido-3-amino-2,3-dideoxy-alpha-D-glucuronate + 2-Oxoglutarate (R10141, EC 2.6.1.98). Catalysed by UDP-2-acetamido-2-deoxy-ribo-hexuluronate aminotransferase: EG359_00235.
D-Mannose 1-phosphate <=> GDP-mannose. GTP + D-Mannose 1-phosphate <=> Diphosphate + GDP-mannose (R00885, EC 2.7.7.13). Catalysed by mannose-1-phosphate guanylyltransferase: EG359_14920.

[Other genes on the map]
galE (EG359_00245): UDP-glucose 4-epimerase GalE [K01784; EC 5.1.3.2]
EG359_16330: SDR family oxidoreductase [K01784; EC 5.1.3.2]
EG359_14100: NAD-dependent epimerase/dehydratase family protein [K08679; EC 5.1.3.6]
EG359_15810: phosphoheptose isomerase [K01809; EC 5.3.1.8]
glmM (EG359_14480): phosphoglucosamine mutase [K01840; EC 5.4.2.8]

[Modules complete in this genome]
CMP-KDO biosynthesis, ribulose-5P => CMP-KDO (M00063)
dTDP-L-Rha biosynthesis, Glc-1P => dTDP-L-Rha (M00793)
UDP-L-FucNAc biosynthesis, UDP-GlcNAc => UDP-L-FucNAc (M00923)
